Organism: Billgrantia pellis. Proteins placed by automatic annotation (unreviewed entries).

Sub-pathway: acetoacetate from (S)-3-hydroxy-3-methylglutaryl-CoA
Step 1 of 1: hydroxymethylglutaryl-CoA lyase (EC 4.1.3.4). Genes: F0A17_05400 (A0A7V7G2B4)
  (3S)-3-hydroxy-3-methylglutaryl-CoA = acetoacetate + acetyl-CoA [RHEA:24404]

Pathway: (S)-3-hydroxy-3-methylglutaryl-CoA degradation (metabolic intermediate metabolism) in Billgrantia pellis.
